# Aminoacyl-tRNA biosynthesis - Occallatibacter riparius
KEGG pathway orp00970
Organism: Occallatibacter riparius (Prokaryotes > Bacteria > Acidobacteriota > Occallatibacter)
Derived from the reference map by orthology, which does not show that the pathway is active here.
Class: Genetic Information Processing > Translation

[Reactions]
L-Tyrosine => L-Tyrosyl-tRNA(Tyr). ATP + L-Tyrosine + tRNA(Tyr) <=> AMP + Diphosphate + L-Tyrosyl-tRNA(Tyr) (R02918, EC 6.1.1.1). Catalysed by tyrosyl-tRNA synthetase: tyrS (MOP44_07050).
L-Alanine => L-Alanyl-tRNA. ATP + L-Alanine + tRNA(Ala) <=> AMP + Diphosphate + L-Alanyl-tRNA (R03038, EC 6.1.1.7). Catalysed by alanyl-tRNA synthetase: alaS (MOP44_06625).
L-Asparagine => L-Asparaginyl-tRNA(Asn). ATP + L-Asparagine + tRNA(Asn) <=> AMP + Diphosphate + L-Asparaginyl-tRNA(Asn) (R03648, EC 6.1.1.22). Catalysed by asparaginyl-tRNA synthetase: asnS (MOP44_08490).
L-Asparaginyl-tRNA(Asn) => L-Aspartyl-tRNA(Asn). L-Asparaginyl-tRNA(Asn) + L-Glutamate + Orthophosphate + ADP <=> L-Aspartyl-tRNA(Asn) + L-Glutamine + ATP + H2O (R04212, EC 6.3.5.6). Catalysed by aspartyl-tRNA(Asn)/glutamyl-tRNA(Gln) amidotransferase subunit A: gatA (MOP44_09800); aspartyl-tRNA(Asn)/glutamyl-tRNA(Gln) amidotransferase subunit B: gatB (MOP44_10675); aspartyl-tRNA(Asn)/glutamyl-tRNA(Gln) amidotransferase subunit C: gatC (MOP44_09795).
L-Cysteine => L-Cysteinyl-tRNA(Cys). ATP + L-Cysteine + tRNA(Cys) <=> AMP + Diphosphate + L-Cysteinyl-tRNA(Cys) (R03650, EC 6.1.1.16). Catalysed by cysteinyl-tRNA synthetase: cysS (MOP44_06005).
L-Glutamine => Glutaminyl-tRNA. ATP + L-Glutamine + tRNA(Gln) <=> AMP + Diphosphate + Glutaminyl-tRNA (R03652, EC 6.1.1.18). Catalysed by glutaminyl-tRNA synthetase: MOP44_11835.
Glutaminyl-tRNA => L-Glutamyl-tRNA(Gln). Glutaminyl-tRNA + L-Glutamate + Orthophosphate + ADP <=> L-Glutamyl-tRNA(Gln) + L-Glutamine + ATP + H2O (R03905, EC 6.3.5.7). Catalysed by aspartyl-tRNA(Asn)/glutamyl-tRNA(Gln) amidotransferase subunit A: gatA; aspartyl-tRNA(Asn)/glutamyl-tRNA(Gln) amidotransferase subunit B: gatB; aspartyl-tRNA(Asn)/glutamyl-tRNA(Gln) amidotransferase subunit C: gatC.
Glycine => Glycyl-tRNA(Gly). ATP + Glycine + tRNA(Gly) <=> AMP + Diphosphate + Glycyl-tRNA(Gly) (R03654, EC 6.1.1.14). Catalysed by glycyl-tRNA synthetase alpha chain: MOP44_20145.
L-Histidine => L-Histidyl-tRNA(His). ATP + L-Histidine + tRNA(His) <=> AMP + Diphosphate + L-Histidyl-tRNA(His) (R03655, EC 6.1.1.21). Catalysed by histidyl-tRNA synthetase: hisS (MOP44_03740).
L-Isoleucine => L-Isoleucyl-tRNA(Ile). ATP + L-Isoleucine + tRNA(Ile) <=> AMP + Diphosphate + L-Isoleucyl-tRNA(Ile) (R03656, EC 6.1.1.5). Catalysed by isoleucyl-tRNA synthetase: ileS (MOP44_18080).
L-Leucine => L-Leucyl-tRNA. ATP + L-Leucine + tRNA(Leu) <=> AMP + Diphosphate + L-Leucyl-tRNA (R03657, EC 6.1.1.4). Catalysed by leucyl-tRNA synthetase: leuS (MOP44_22115).
L-Lysine => L-Lysyl-tRNA. ATP + L-Lysine + tRNA(Lys) <=> AMP + Diphosphate + L-Lysyl-tRNA (R03658, EC 6.1.1.6). Catalysed by lysyl-tRNA synthetase, class II: MOP44_21880.
L-Methionyl-tRNA + 10-Formyltetrahydrofolate <=> Tetrahydrofolate + N-Formylmethionyl-tRNA (R03940, EC 2.1.2.9). Catalysed by methionyl-tRNA formyltransferase: fmt (MOP44_12350).
L-Phenylalanine => L-Phenylalanyl-tRNA(Phe). ATP + L-Phenylalanine + tRNA(Phe) <=> AMP + Diphosphate + L-Phenylalanyl-tRNA(Phe) (R03660, EC 6.1.1.20). Catalysed by phenylalanyl-tRNA synthetase alpha chain: pheS (MOP44_11135).
L-Proline => L-Prolyl-tRNA(Pro). ATP + L-Proline + tRNA(Pro) <=> AMP + Diphosphate + L-Prolyl-tRNA(Pro) (R03661, EC 6.1.1.15). Catalysed by prolyl-tRNA synthetase: MOP44_11890.
L-Serine => L-Seryl-tRNA(Ser). ATP + L-Serine + tRNA(Ser) <=> AMP + Diphosphate + L-Seryl-tRNA(Ser) (R03662, EC 6.1.1.11). Catalysed by seryl-tRNA synthetase: serS (MOP44_15435).
L-Threonine => L-Threonyl-tRNA(Thr). ATP + L-Threonine + tRNA(Thr) <=> AMP + Diphosphate + L-Threonyl-tRNA(Thr) (R03663, EC 6.1.1.3). Catalysed by threonyl-tRNA synthetase: thrS (MOP44_07675).
L-Tryptophan => L-Tryptophanyl-tRNA(Trp). ATP + L-Tryptophan + tRNA(Trp) <=> AMP + Diphosphate + L-Tryptophanyl-tRNA(Trp) (R03664, EC 6.1.1.2). Catalysed by tryptophanyl-tRNA synthetase: trpS (MOP44_08505).
L-Valine => L-Valyl-tRNA(Val). ATP + L-Valine + tRNA(Val) <=> AMP + Diphosphate + L-Valyl-tRNA(Val) (R03665, EC 6.1.1.9). Catalysed by valyl-tRNA synthetase: MOP44_12445.
L-Aspartate => L-Aspartyl-tRNA(Asp). tRNA(Asp) + L-Aspartate + ATP <=> L-Aspartyl-tRNA(Asp) + Diphosphate + AMP (R05577, EC 6.1.1.12). Catalysed by aspartyl-tRNA synthetase: aspS (MOP44_03745), aspS (MOP44_04550).
L-Glutamate => L-Glutamyl-tRNA(Glu). tRNA(Glu) + L-Glutamate + ATP <=> L-Glutamyl-tRNA(Glu) + Diphosphate + AMP (R05578, EC 6.1.1.17). Catalysed by glutamyl-tRNA synthetase: MOP44_03720.
L-Serine => L-Seryl-tRNA(Sec). ATP + L-Serine + tRNA(Sec) <=> AMP + Diphosphate + L-Seryl-tRNA(Sec) (R08218, EC 6.1.1.11). Catalysed by seryl-tRNA synthetase: serS.
L-Seryl-tRNA(Sec) => L-Selenocysteinyl-tRNA(Sec). L-Seryl-tRNA(Sec) + Selenophosphoric acid <=> L-Selenocysteinyl-tRNA(Sec) + Orthophosphate (R08219, EC 2.9.1.1). Catalysed by L-seryl-tRNA(Ser) seleniumtransferase: selA (MOP44_24605).

[Other genes on the map]
MOP44_00180: tRNA Leu [K14228]
MOP44_01130: tRNA Pro [K14232]
MOP44_01355: tRNA Ser [K14233]
MOP44_01490: tRNA Thr [K14234]
MOP44_02795: tRNA Phe [K14231]
MOP44_03655: tRNA Gln [K14223]
MOP44_03805: tRNA Arg [K14219]
MOP44_03950: tRNA Glu [K14224]
MOP44_05460: tRNA Gly [K14225]
MOP44_05465: tRNA Cys [K14222]
MOP44_06090: tRNA Val [K14237]
MOP44_06590: tRNA Leu [K14228]
MOP44_07705: tRNA Met [K14230]
MOP44_07765: tRNA Arg [K14219]
MOP44_08995: tRNA Met [K14230]
MOP44_09395: tRNA Pro [K14232]
MOP44_09535: tRNA Met [K14230]
MOP44_10435: tRNA Thr [K14234]
MOP44_10440: tRNA Tyr [K14236]
MOP44_10450: tRNA Thr [K14234]
MOP44_10455: tRNA Gly [K14225]
MOP44_10475: tRNA Trp [K14235]
MOP44_14435: tRNA Asn [K14220]
MOP44_14820: tRNA Ser [K14233]
MOP44_15090: tRNA Arg [K14219]
MOP44_15330: tRNA Ser [K14233]
MOP44_16510: tRNA Ala [K14218]
MOP44_17085: tRNA Leu [K14228]
MOP44_18015: tRNA Val [K14237]
MOP44_18695: tRNA Ser [K14233]
MOP44_19690: tRNA Gln [K14223]
MOP44_19810: tRNA Glu [K14224]
MOP44_20930: tRNA Lys [K14229]
MOP44_22490: tRNA Leu [K14228]
MOP44_23265: tRNA Arg [K14219]
MOP44_24435: tRNA Gly [K14225]
MOP44_24625: tRNA Asp [K14221]
MOP44_25145: tRNA Val [K14237]
MOP44_26115: tRNA Ala [K14218]
MOP44_26465: tRNA Lys [K14229]
MOP44_26780: tRNA Arg [K14219]
MOP44_26795: tRNA Pro [K14232]
MOP44_26800: tRNA His [K14226]
MOP44_27015: tRNA Ala [K14218]
MOP44_27020: tRNA Ile [K14227]
MOP44_27345: tRNA Leu [K14228]

[Compounds on the reference map, across all species]
L-Glutamate; Glycine; L-Alanine; L-Lysine; L-Aspartate; L-Arginine; L-Glutamine; L-Serine; L-Methionine; L-Tryptophan; L-Phenylalanine; L-Tyrosine; L-Cysteine; Tetrahydrofolate; L-Leucine; L-Histidine; L-Proline; L-Asparagine; L-Valine; L-Threonine; 10-Formyltetrahydrofolate; L-Isoleucine; L-Alanyl-tRNA; O-Phospho-L-serine; L-Lysyl-tRNA; L-Leucyl-tRNA; L-Arginyl-tRNA(Arg); Glutaminyl-tRNA; Glycyl-tRNA(Gly); L-Methionyl-tRNA; L-Seryl-tRNA(Ser); L-Valyl-tRNA(Val); L-Prolyl-tRNA(Pro); L-Tyrosyl-tRNA(Tyr); L-Aspartyl-tRNA(Asp); L-Glutamyl-tRNA(Glu); L-Histidyl-tRNA(His); L-Threonyl-tRNA(Thr); L-Cysteinyl-tRNA(Cys); L-Isoleucyl-tRNA(Ile); N-Formylmethionyl-tRNA; L-Asparaginyl-tRNA(Asn); L-Phenylalanyl-tRNA(Phe); L-Tryptophanyl-tRNA(Trp); L-Glutamyl-tRNA(Gln); L-Aspartyl-tRNA(Asn); L-Seryl-tRNA(Sec); L-Selenocysteinyl-tRNA(Sec); L-Pyrrolysine; O-Phosphoseryl-tRNA(Sec); O-Phosphoseryl-tRNA(Cys); L-Pyrrolysyl-tRNA(Pyl)

[Related pathways]
Alanine, aspartate and glutamate metabolism; Glycine, serine and threonine metabolism; Cysteine and methionine metabolism; Valine, leucine and isoleucine biosynthesis; Lysine biosynthesis; Arginine and proline metabolism; Histidine metabolism; Tryptophan metabolism; Phenylalanine, tyrosine and tryptophan biosynthesis
